Pathway: beta-Lactam resistance - Niveibacterium terrae
KEGG pathway ntb01501
Organism: Niveibacterium terrae (Prokaryotes > Bacteria > Betaproteobacteria > Niveibacterium)
Derived from the reference map by orthology, which does not show that the pathway is active here.
Only part of this genome's gene assignments is listed here.
Class: Human Diseases > Drug resistance: antimicrobial

The beta-lactam antibiotics are the most widely used group of antibiotics, which exert their effect by interfering with the structural crosslinking of peptidoglycans in bacterial cell walls. Over the past decades, a rapid increase in the number of beta-lactam-resistant clinical isolates is observed. Bacterial resistance to beta-lactam antibiotics can be achieved by any of the following strategies: producing inactivating enzymes called beta-lactamases, altering the beta-lactam targets of penicillin-binding proteins (PBPs), reducing transport of beta-lactams into the periplasmic space via changes in porins, and using the mechanisms for exclusion of beta-lactams by way of efflux pumps. Resistance may result from intrinsic properties of organisms, through gene mutations, and through plasmid- and transposon-specified genes.

## Interactions and regulation (reference wiring, genes placed by orthology)
- beta-Lactam antibiotics inhibits ACHFB9_00740 [mrcA], mrdA and the complex of ACHFB9_13450 [acrB] + ACHFB9_05340 [oprM].
- beta-Lactam antibiotics indirectly activates oppB/oppC/ACHFB9_02045 [oppA].
- oppB/oppC/ACHFB9_02045 [oppA] indirectly activates nagZ.

## Genes
- nagZ (ACHFB9_14335): beta-N-acetylhexosaminidase [K01207; EC 3.2.1.52]
- ACHFB9_00740: penicillin-binding protein 1A [K05366; EC 2.4.99.28, 3.4.16.4]
- mrdA (ACHFB9_00525): penicillin-binding protein 2 [K05515; EC 3.4.16.4]
- ACHFB9_02045: ABC transporter substrate-binding protein [K15580]
- oppB (ACHFB9_02040): oligopeptide transport system permease protein [K15581]
- oppC (ACHFB9_02035): oligopeptide transport system permease protein [K15582]
- ACHFB9_13450: efflux RND transporter permease subunit [K18138]
- ACHFB9_05340: efflux transporter outer membrane subunit [K18139]
